Organism: Mus musculus (translated from human by orthology)
Evidence: text mining, prediction, high-throughput screens or automatic expansion of pathway diagrams; not curated as such by hand

Text-mined or predicted regulation:
Hif1a (Hypoxia-inducible factor 1-alpha) induces transcription of [this gene product] [ExTRI; PMID 23591450]
Prdm14 (PR domain zinc finger protein 14) regulates transcription of [this gene product] [PAZAR, DoRothEA confidence D; PMID 20953172]
Sp1 induces transcription of [this gene product] [ExTRI; PMID 21761199]
Transcription factors without a cited paper, each regulates transcription of [this gene product]: Ctcf, Ets1, Fos, Tfap2c [PAZAR, DoRothEA confidence D]; E2f4 [ARACNe-GTEx, PAZAR, DoRothEA confidence D]; Maf, Tead2 [ReMap, DoRothEA confidence D]

Target: Tigar
Identifier: Q8BZA9
Protein name: Fructose-2,6-bisphosphatase TIGAR